Alanine, aspartate and glutamate metabolism in Kamptonema sp. PCC 6506
Subsystem of Oscillatoria_sp__PCC_6506__Oscillatoria_sp__PCC_9029_net_KBase_model (jackmeersman/ComputationalBiologyResearch), a genome-scale metabolic model of Kamptonema sp. PCC 6506. It holds 20 reactions and 31 genes.
The model file names no subsystems; reactions are grouped by the subsystem or pathway that their identifiers have in BiGG, VMH, KEGG or MetaCyc, so a group may be only a fragment of its pathway.

1. Succinate-semialdehyde:NADP+ oxidoreductase, EC 1.2.1.16, 1.2.1.79
   H2O + NADP + 4-Oxobutanoate => NADPH + Succinate + 2 H+  (cytosol_0)
   Genes: kb|g.595.peg.4900

2. N-Acetyl-L-aspartate amidohydrolase, EC 3.5.1.15
   H2O + N-Acetyl-L-aspartate <=> Acetate + L-Aspartate  (cytosol_0)
   Genes: kb|g.595.peg.592

3. L-Aspartic acid:oxygen oxidoreductase (deaminating), EC 1.4.3.16, 1.4.3.2
   H2O + O2 + L-Aspartate => NH3 + H2O2 + Oxaloacetate  (cytosol_0)
   Genes: kb|g.595.peg.2758 or kb|g.595.peg.2157

4. L-Aspartate:2-oxoglutarate aminotransferase, EC 2.6.1.1
   2-Oxoglutarate + L-Aspartate <=> L-Glutamate + Oxaloacetate  (cytosol_0)
   Genes: kb|g.595.peg.360 or kb|g.595.peg.369 or kb|g.595.peg.2604 or kb|g.595.peg.169 or kb|g.595.peg.4661

5. L glutamine D fructose 6 phosphate isomerase deaminating, EC 2.6.1.16
   L-Glutamine + D-fructose-6-phosphate <=> L-Glutamate + D-Glucosamine phosphate  (cytosol_0)
   Genes: kb|g.595.peg.3082

6. S 1 pyrroline 5 carboxylate NAD oxidoreductase, EC 1.5.1.12
   2 H2O + NAD + 1-Pyrroline-5-carboxylate <=> NADH + L-Glutamate + H+  (cytosol_0)
   Genes: kb|g.595.peg.1774

7. L-Glutamate:NAD+ oxidoreductase (deaminating), EC 1.4.1.2, 1.4.1.3, 1.4.1.4
   H2O + NAD + L-Glutamate <=> NADH + NH3 + 2-Oxoglutarate + H+  (cytosol_0)
   Genes: kb|g.595.peg.2129

8. L-Glutamate:NADP+ oxidoreductase (deaminating), EC 1.4.1.3, 1.4.1.4
   H2O + NADP + L-Glutamate <=> NADPH + NH3 + 2-Oxoglutarate + H+  (cytosol_0)
   Genes: kb|g.595.peg.1585 or kb|g.595.peg.2129

9. L-Glutamate:NADP+ oxidoreductase (transaminating), EC 1.4.1.13
   NADP + 2 L-Glutamate <=> NADPH + 2-Oxoglutarate + L-Glutamine + H+  (cytosol_0)
   Genes: kb|g.595.peg.5447

10. L-aspartate:L-glutamine amido-ligase (AMP-forming), EC 6.3.5.4
   H2O + ATP + L-Aspartate + L-Glutamine => PPi + AMP + L-Glutamate + 2 H+ + L-Asparagine  (cytosol_0)
   Genes: kb|g.595.peg.1469 or kb|g.595.peg.1445 or kb|g.595.peg.1866

11. L-Glutamate:ammonia ligase (ADP-forming), EC 6.3.1.2
   ATP + NH3 + L-Glutamate => ADP + Phosphate + L-Glutamine + H+  (cytosol_0)
   Genes: kb|g.595.peg.2715

12. L-Glutamine amidohydrolase, EC 3.5.1.2, 3.5.1.38, 6.3.5.4
   H2O + L-Glutamine => NH3 + L-Glutamate  (cytosol_0)
   Genes: ((kb|g.595.peg.2026)) or ((kb|g.595.peg.2067 or kb|g.595.peg.2445))

13. L glutamate 1 carboxy lyase 4 aminobutanoate forming, EC 4.1.1.15
   L-Glutamate + H+ => CO2 + GABA  (cytosol_0)
   Genes: kb|g.595.peg.5978

14. L-Asparagine amidohydrolase, EC 3.5.1.1, 3.5.1.38
   H2O + L-Asparagine => NH3 + L-Aspartate  (cytosol_0)
   Genes: kb|g.595.peg.1519 or kb|g.595.peg.1521

15. L-Citrulline:L-aspartate ligase (AMP-forming), EC 6.3.4.5
   ATP + L-Aspartate + Citrulline <=> PPi + AMP + 2 H+ + L-Argininosuccinate  (cytosol_0)
   Genes: kb|g.595.peg.4098

16. 2 Nomega L argininosuccinate arginine lyase fumarate forming, EC 4.3.2.1
   L-Argininosuccinate <=> L-Arginine + Fumarate  (cytosol_0)
   Genes: kb|g.595.peg.997 or kb|g.595.peg.4928 or kb|g.595.peg.2704

17. L-Aspartate ammonia-lyase, EC 3.5.1.38, 4.3.1.1
   L-Aspartate <=> NH3 + Fumarate  (cytosol_0)
   Genes: kb|g.595.peg.5215

18. Succinate-semialdehyde:NAD+ oxidoreductase, EC 1.2.1.16, 1.2.1.24
   H2O + NAD + 4-Oxobutanoate => NADH + Succinate + 2 H+  (cytosol_0)
   Genes: kb|g.595.peg.4900

19. Carbon dioxide ammonia ligase ADP forming carbamate phosphorylating, EC 6.3.4.16, 6.3.4.16-
   H2O + 2 ATP + CO2 + NH3 <=> 2 ADP + Phosphate + 3 H+ + Carbamoylphosphate  (cytosol_0)
   Genes: kb|g.595.peg.5331

20. L-Alanine:NAD+ oxidoreductase (deaminating), EC 1.4.1.1
   H2O + NAD + L-Alanine <=> NADH + NH3 + Pyruvate + H+  (cytosol_0)
   Genes: kb|g.595.peg.4949

Genes: kb|g.595.peg.4900, kb|g.595.peg.2758, kb|g.595.peg.2157, kb|g.595.peg.1469, kb|g.595.peg.1445, kb|g.595.peg.1866, kb|g.595.peg.997, kb|g.595.peg.4928, kb|g.595.peg.2704, kb|g.595.peg.592, kb|g.595.peg.3082, kb|g.595.peg.1774, kb|g.595.peg.2129, kb|g.595.peg.2715, kb|g.595.peg.5331, kb|g.595.peg.2026, kb|g.595.peg.2067, kb|g.595.peg.2445, kb|g.595.peg.1585, kb|g.595.peg.4949, kb|g.595.peg.360, kb|g.595.peg.369, kb|g.595.peg.2604, kb|g.595.peg.169, kb|g.595.peg.4661, kb|g.595.peg.5978, kb|g.595.peg.4098, kb|g.595.peg.5447, kb|g.595.peg.1519, kb|g.595.peg.1521, kb|g.595.peg.5215